EMBL GEMs Aliicoccus persicus IBRC M10081: Transport, Outer Membrane Porin
Organism: Aliicoccus persicus IBRC M10081
22 reactions.
The model file names no subsystems; reactions are grouped by the subsystem or pathway that their identifiers have in BiGG, VMH, KEGG or MetaCyc, so a group may be only a fragment of its pathway.

1. 23cAMP transport via diffusion (extracellular to periplasm) (23CAMPtex)
   2',3'-Cyclic AMP [extracellular space] <=> 2',3'-Cyclic AMP [periplasm]

2. 23cCMP transport via diffusion (extracellular to periplasm) (23CCMPtex)
   2',3'-Cyclic CMP [extracellular space] <=> 2',3'-Cyclic CMP [periplasm]

3. 23cGMP transport via diffusion (extracellular to periplasm) (23CGMPtex)
   2',3'-Cyclic GMP [extracellular space] <=> 2',3'-Cyclic GMP [periplasm]

4. 23cUMP transport via diffusion (extracellular to periplasm) (23CUMPtex)
   2',3'-Cyclic UMP [extracellular space] <=> 2',3'-Cyclic UMP [periplasm]

5. D-alanyl-D-alanine (DalaDala) transport via diffusion (extracellular to periplasm) (ALAALAtex)
   D-Alanyl-D-alanine [extracellular space] <=> D-Alanyl-D-alanine [periplasm]

6. Cadmium (Cd+2) transport via diffusion (extracellular to periplasm) (CD2tex)
   Cadmium [extracellular space] <=> Cadmium [periplasm]

7. L-Cysteinylglycine transport via diffusion (extracellular to periplasm) (CGLYtex)
   Cys-Gly [extracellular space] <=> Cys-Gly [periplasm]

8. L-carnitine transport via diffusion (extracellular to periplasm) (CRNtex)
   L-Carnitine [extracellular space] <=> L-Carnitine [periplasm]

9. Copper (Cu+1) transport via diffusion (extracellular to periplasm) (CUtex)
   Cu+ [extracellular space] <=> Cu+ [periplasm]

10. Iron (II) transport via diffusion (extracellular to periplasm) (FE2tex)
   Fe2+ [extracellular space] <=> Fe2+ [periplasm]

11. Glycerophoglycerol transport via diffusion (extracellular to periplasm) (G3PGtex)
   Glycerophosphoglycerol [extracellular space] <=> Glycerophosphoglycerol [periplasm]

12. D-gluconate transport via diffusion (extracellular to periplasm) (GLCNtex)
   D-Gluconate [extracellular space] <=> D-Gluconate [periplasm]

13. Glucose transport via diffusion (extracellular to periplasm) (GLCtex)
   D-Glucose [extracellular space] <=> D-Glucose [periplasm]

14. D-glucuronat transport via diffusion (extracellular to periplasm) (GLCURtex)
   D-Glucuronate [extracellular space] <=> D-Glucuronate [periplasm]

15. Guanosine transport via diffusion (extracellular to periplasm) (GSNtex)
   Guanosine [extracellular space] <=> Guanosine [periplasm]

16. H2O transport via diffusion (extracellular to periplasm) (H2Otex)
   H2O [extracellular space] <=> H2O [periplasm]
   Genes: none (spontaneous)

17. L-alanyl-L-glutamate transport via diffusion (extracellular to periplasm) (LALALGLUtex)
   L-alanine-L-glutamate [extracellular space] <=> L-alanine-L-glutamate [periplasm]

18. Methanol transport via diffusion (extracellular to periplasm) (MEOHtex)
   Methanol [extracellular space] <=> Methanol [periplasm]

19. Manganese (Mn+2) transport via diffusion (extracellular to periplasm) (MNtex)
   Mn2+ [extracellular space] <=> Mn2+ [periplasm]

20. Ammonia transport via diffusion (extracellular to periplasm) (NH4tex)
   Ammonium [extracellular space] <=> Ammonium [periplasm]
   Genes: none (spontaneous)

21. Ornithine transport via diffusion (extracellular to periplasm) (ORNtex)
   Ornithine [extracellular space] <=> Ornithine [periplasm]

22. L-Prolinylglycine transport via diffusion (extracellular to periplasm) (PROGLYtex)
   L-Prolinylglycine [extracellular space] <=> L-Prolinylglycine [periplasm]